# Folate biosynthesis - Enterobacter lignolyticus SCF1
KEGG pathway esc00790
Organism: Enterobacter lignolyticus SCF1 (Prokaryotes > Bacteria > Enterobacteria > Pluralibacter)
The steps and any description are KEGG's general ones. This genome's genes are matched to them by orthology.
Class: Metabolism > Metabolism of cofactors and vitamins

Tetrahydrofolate biosynthesis, GTP => THF (module M00126, complete in this genome):
Step 1: GTP => Formamidopyrimidine nucleoside triphosphate. GTP + H2O <=> Formamidopyrimidine nucleoside triphosphate (R00428, EC 3.5.4.16). Catalysed by GTP cyclohydrolase IA: Entcl_1549.
Step 2: Formamidopyrimidine nucleoside triphosphate => 2,5-Diaminopyrimidine nucleoside triphosphate. Formamidopyrimidine nucleoside triphosphate + H2O <=> 2,5-Diaminopyrimidine nucleoside triphosphate + Formate (R05046, EC 3.5.4.16). Catalysed by GTP cyclohydrolase IA: Entcl_1549.
Step 3: 2,5-Diaminopyrimidine nucleoside triphosphate <=> 2,5-Diamino-6-(5'-triphosphoryl-3',4'-trihydroxy-2'-oxopentyl)-amino-4-oxopyrimidine (R05048, EC 3.5.4.16). Catalysed by GTP cyclohydrolase IA: Entcl_1549.
Step 4: 2,5-Diamino-6-(5'-triphosphoryl-3',4'-trihydroxy-2'-oxopentyl)-amino-4-oxopyrimidine => 7,8-Dihydroneopterin 3'-triphosphate. 7,8-Dihydroneopterin 3'-triphosphate + H2O <=> 2,5-Diamino-6-(5'-triphosphoryl-3',4'-trihydroxy-2'-oxopentyl)-amino-4-oxopyrimidine (R04639, EC 3.5.4.16). Catalysed by GTP cyclohydrolase IA: Entcl_1549.
Step 5: 7,8-Dihydroneopterin 3'-triphosphate => Dihydroneopterin phosphate. 7,8-Dihydroneopterin 3'-triphosphate + H2O <=> Dihydroneopterin phosphate + Diphosphate (R04638, EC 3.6.1.67). Catalysed by dihydroneopterin triphosphate diphosphatase: Entcl_1926.
Step 6: Dihydroneopterin phosphate => 7,8-Dihydroneopterin. Reaction R04621. No gene is listed for this step.
Step 7: 7,8-Dihydroneopterin => 6-(Hydroxymethyl)-7,8-dihydropterin. 7,8-Dihydroneopterin <=> Glycolaldehyde + 6-(Hydroxymethyl)-7,8-dihydropterin (R03504, EC 4.1.2.25). Catalysed by 7,8-dihydroneopterin aldolase/epimerase/oxygenase: Entcl_0701.
Step 8: 6-(Hydroxymethyl)-7,8-dihydropterin => 6-Hydroxymethyl-7,8-dihydropterin diphosphate. ATP + 6-(Hydroxymethyl)-7,8-dihydropterin <=> AMP + 6-Hydroxymethyl-7,8-dihydropterin diphosphate (R03503, EC 2.7.6.3). Catalysed by 2-amino-4-hydroxy-6-hydroxymethyldihydropteridine diphosphokinase: Entcl_3592.
Step 9: From the product of step 7: 6-(Hydroxymethyl)-7,8-dihydropterin => Dihydropteroate. 6-(Hydroxymethyl)-7,8-dihydropterin + 4-Aminobenzoate <=> Dihydropteroate + H2O (R03066, EC 2.5.1.15). Catalysed by dihydropteroate synthase: Entcl_0519.
Step 10: From the product of step 8: 6-Hydroxymethyl-7,8-dihydropterin diphosphate => Dihydropteroate. 6-Hydroxymethyl-7,8-dihydropterin diphosphate + 4-Aminobenzoate <=> Diphosphate + Dihydropteroate (R03067, EC 2.5.1.15). Catalysed by dihydropteroate synthase: Entcl_0519.
Step 11: Dihydropteroate => Dihydrofolate. ATP + Dihydropteroate + L-Glutamate <=> ADP + Orthophosphate + Dihydrofolate (R02237, EC 6.3.2.12, 6.3.2.17). Catalysed by dihydrofolate synthase / folylpolyglutamate synthase: Entcl_1410.
Step 12: Dihydrofolate <=> Tetrahydrofolate. Tetrahydrofolate + NAD+ <=> Dihydrofolate + NADH + H+ (R00936, EC 1.5.1.3). Catalysed by dihydrofolate reductase: Entcl_3675; dihydromonapterin reductase / dihydrofolate reductase: Entcl_2239. Alternatively: Tetrahydrofolate + NADP+ <=> Dihydrofolate + NADPH + H+ (R00939, EC 1.5.1.3). Catalysed by dihydrofolate reductase: Entcl_3675; dihydromonapterin reductase / dihydrofolate reductase: Entcl_2239.

PreQ1 biosynthesis, GTP => 7-Aminomethyl-7-deazaguanine (module M00988, complete in this genome):
Step 1: GTP => Formamidopyrimidine nucleoside triphosphate. Reaction R00428 (Entcl_1549), as in step 1 of module M00126.
Step 2: Formamidopyrimidine nucleoside triphosphate => 2,5-Diaminopyrimidine nucleoside triphosphate. Reaction R05046 (Entcl_1549), as in step 2 of module M00126.
Step 3: 2,5-Diaminopyrimidine nucleoside triphosphate => 2,5-Diamino-6-(5'-triphosphoryl-3',4'-trihydroxy-2'-oxopentyl)-amino-4-oxopyrimidine. Reaction R05048 (Entcl_1549), as in step 3 of module M00126.
Step 4: 2,5-Diamino-6-(5'-triphosphoryl-3',4'-trihydroxy-2'-oxopentyl)-amino-4-oxopyrimidine => 7,8-Dihydroneopterin 3'-triphosphate. Reaction R04639 (Entcl_1549), as in step 4 of module M00126.
Step 5: 7,8-Dihydroneopterin 3'-triphosphate => 6-Carboxy-5,6,7,8-tetrahydropterin. 7,8-Dihydroneopterin 3'-triphosphate + H2O <=> 6-Carboxy-5,6,7,8-tetrahydropterin + Acetaldehyde + Triphosphate (R09959, EC 4.1.2.50). Catalysed by 6-pyruvoyltetrahydropterin/6-carboxytetrahydropterin synthase: Entcl_0941, Entcl_3865.
Step 6: 6-Carboxy-5,6,7,8-tetrahydropterin => 7-Carboxy-7-carbaguanine. 6-Carboxy-5,6,7,8-tetrahydropterin <=> 7-Carboxy-7-carbaguanine + Ammonia (R10002, EC 4.3.99.3). Catalysed by 7-carboxy-7-deazaguanine synthase: Entcl_0940.
Step 7: 7-Carboxy-7-carbaguanine => 7-Cyano-7-carbaguanine. 2 ATP + Ammonia + 7-Carboxy-7-carbaguanine <=> 2 AMP + 2 Diphosphate + 7-Cyano-7-carbaguanine (R09978, EC 6.3.4.20). Catalysed by 7-cyano-7-deazaguanine synthase: Entcl_3361.
Step 8: 7-Cyano-7-carbaguanine => 7-Aminomethyl-7-carbaguanine. 7-Aminomethyl-7-carbaguanine + 2 NADP+ <=> 7-Cyano-7-carbaguanine + 2 NADPH + 2 H+ (R07605, EC 1.7.1.13). Catalysed by 7-cyano-7-deazaguanine reductase: Entcl_0925.

Further reactions:
GTP => 2,5-Diamino-6-(5-phospho-D-ribosylamino)pyrimidin-4(3H)-one. GTP + 4 H2O <=> Formate + 2,5-Diamino-6-(5-phospho-D-ribosylamino)pyrimidin-4(3H)-one + 2 Orthophosphate (R00425, EC 3.5.4.25). Catalysed by GTP cyclohydrolase II: Entcl_2509.
7,8-Dihydroneopterin 3'-triphosphate => 6-Pyruvoyltetrahydropterin. 7,8-Dihydroneopterin 3'-triphosphate <=> 6-Pyruvoyltetrahydropterin + Triphosphate (R04286, EC 4.2.3.12). Catalysed by 6-pyruvoyltetrahydropterin/6-carboxytetrahydropterin synthase: Entcl_0941, Entcl_3865.
7,8-Dihydroneopterin 3'-triphosphate <=> 7,8-Dihydromonapterin 3'-triphosphate (R11082, EC 5.1.99.7). Catalysed by D-erythro-7,8-dihydroneopterin triphosphate epimerase: Entcl_1421.
7,8-Dihydroneopterin => 7,8-Dihydroxanthopterin. 7,8-Dihydroneopterin + Oxygen <=> 7,8-Dihydroxanthopterin + Formate + Glycolaldehyde (R11037, EC 1.13.11.81). Catalysed by 7,8-dihydroneopterin aldolase/epimerase/oxygenase: Entcl_0701.
7,8-Dihydroneopterin <=> 7,8-Dihydromonapterin (R11073, EC 5.1.99.8). Catalysed by 7,8-dihydroneopterin aldolase/epimerase/oxygenase: Entcl_0701.
7,8-Dihydromonapterin => 5,6,7,8-Tetrahydromonapterin. 5,6,7,8-Tetrahydromonapterin + NADP+ <=> 7,8-Dihydromonapterin + NADPH + H+ (R11019, EC 1.5.1.50). Catalysed by dihydromonapterin reductase / dihydrofolate reductase: Entcl_2239.
4-(beta-D-Ribofuranosyl)aniline 5'-phosphate + 6-Hydroxymethyl-7,8-dihydropterin diphosphate => N-[(7,8-Dihydropterin-6-yl)methyl]-4-(beta-D-ribofuranosyl)aniline 5'-phosphate. 6-Hydroxymethyl-7,8-dihydropterin diphosphate + 4-(beta-D-Ribofuranosyl)aniline 5'-phosphate <=> N-[(7,8-Dihydropterin-6-yl)methyl]-4-(beta-D-ribofuranosyl)aniline 5'-phosphate + Diphosphate (R10339, EC 2.5.1.105). Catalysed by 7,8-dihydropterin-6-yl-methyl-4-(beta-D-ribofuranosyl)aminobenzene 5'-phosphate synthase: Entcl_2253.
Dihydrofolate <=> Folate. Dihydrofolate + NAD+ <=> Folate + NADH + H+ (R02235, EC 1.5.1.3). Catalysed by dihydrofolate reductase: Entcl_3675.
Folate => Tetrahydrofolate. Tetrahydrofolate + 2 NAD+ <=> Folate + 2 NADH + 2 H+ (R00937, EC 1.5.1.3). Catalysed by dihydrofolate reductase: Entcl_3675.
Tetrahydrofolate <=> THF-L-glutamate. ATP + Tetrahydrofolate + L-Glutamate <=> ADP + Orthophosphate + THF-L-glutamate (R00942, EC 6.3.2.17). Catalysed by dihydrofolate synthase / folylpolyglutamate synthase: Entcl_1410.
Folate => Tetrahydrofolate. Tetrahydrofolate + 2 NADP+ <=> Folate + 2 NADPH + 2 H+ (R00940, EC 1.5.1.3). Catalysed by dihydrofolate reductase: Entcl_3675.
Dihydrofolate <=> Folate. Dihydrofolate + NADP+ <=> Folate + NADPH + H+ (R02236, EC 1.5.1.3). Catalysed by dihydrofolate reductase: Entcl_3675.
7,8-Dihydrobiopterin => Tetrahydrobiopterin. Tetrahydrobiopterin + NADP+ <=> 7,8-Dihydrobiopterin + NADPH + H+ (R11765, EC 1.5.1.3). Catalysed by dihydrofolate reductase: Entcl_3675.
Chorismate => 4-Amino-4-deoxychorismate. Chorismate + L-Glutamine <=> 4-Amino-4-deoxychorismate + L-Glutamate (R01716, EC 2.6.1.85). Catalysed by para-aminobenzoate synthetase component II: Entcl_0367; para-aminobenzoate synthetase component I: Entcl_1981.
4-Amino-4-deoxychorismate => 4-Aminobenzoate. 4-Amino-4-deoxychorismate <=> 4-Aminobenzoate + Pyruvate (R05553, EC 4.1.3.38). Catalysed by 4-amino-4-deoxychorismate lyase: Entcl_2697.
THF-polyglutamate <=> THF-polyglutamate. ATP + THF-polyglutamate(n) + L-Glutamate <=> ADP + Orthophosphate + THF-polyglutamate(n+1) (R04241, EC 6.3.2.17). Catalysed by dihydrofolate synthase / folylpolyglutamate synthase: Entcl_1410.

Other genes on the map:
Entcl_3040: molybdenum cofactor biosynthesis protein
Entcl_3038: molybdenum cofactor biosynthesis protein

Modules complete in this genome:
Tetrahydrofolate biosynthesis, GTP => THF (M00126)
PreQ1 biosynthesis, GTP => 7-Aminomethyl-7-deazaguanine (M00988)
